EMBL GEMs Altererythrobacter troitsensis JCM 17037: Cysteine Metabolism
Organism: Altererythrobacter troitsensis JCM 17037
14 reactions and 21 genes.
The model file names no subsystems; reactions are grouped by the subsystem or pathway that their identifiers have in BiGG, VMH, KEGG or MetaCyc, so a group may be only a fragment of its pathway.

- Cys-Gly + H2O -> L-Cysteine + Glycine in the cytosol. Alanyl aminopeptidase (cys-gly) (EC 3.4.13.18), encoded by WP_057882311.1 or WP_057883055.1 or WP_057883818.1 or WP_057883903.1.
- O-Acetyl-L-serine + Reduced thioredoxin + Thiosulfate <-> Acetate + L-Cysteine + H+ + Sulfite + Oxidized thioredoxin in the cytosol. Cysteine synthase  Thiosulfate (EC 2.5.1.47, 2.5.1.49, 4.2.99.8), encoded by WP_057882891.1.
- L-Cysteine + H2O -> Hydrogen sulfide + Ammonium + Pyruvate in the cytosol. Cysteine Desulfhydrase (EC 4.4.1.8), encoded by WP_057883102.1 or WP_083495361.1.
- O-Acetyl-L-serine + Hydrogen sulfide -> Acetate + L-Cysteine + H+ in the cytosol. Cysteine synthase (EC 2.5.1.65), encoded by WP_057882891.1 or WP_057883890.1.
- L-Cysteine -> L-Alanine + Sulfur in the cytosol. Cysteine desulfurase, encoded by WP_057883818.1.
- O-Acetyl-L-serine + Hydrogen sulfide -> Acetate + L-Cysteine in the cytosol. Cysteine synthase (EC 2.5.1.47, 2.5.1.65), encoded by WP_057882891.1.
- 5 H+ + 3 NADPH + Sulfite -> 3 H2O + Hydrogen sulfide + 3 NADP+ in the cytosol. Sulfite reductase  NADPH2 (EC 1.8.1.2), encoded by WP_057883358.1.
- ATP + GTP + H2O + Sulfate -> Adenosine 5'-phosphosulfate + GDP + Phosphate + Diphosphate in the cytosol. Sulfate adenyltransferase (EC 2.7.7.4), encoded by WP_057884063.1 or (WP_057882282.1 and WP_057883672.1).
- Adenosine 5'-phosphosulfate + ATP -> ADP + H+ + 3'-Phosphoadenylyl sulfate in the cytosol. Adenylyl-sulfate kinase (EC 2.7.1.25), encoded by WP_057882116.1.
- 3'-Phosphoadenylyl sulfate + Reduced thioredoxin -> 2 H+ + Adenosine 3',5'-bisphosphate + Sulfite + Oxidized thioredoxin in the cytosol. Phosphoadenylyl-sulfate reductase (thioredoxin) (EC 1.8.4.8), encoded by WP_057882933.1 or WP_057883865.1.
- H2O + Adenosine 3',5'-bisphosphate -> AMP + Phosphate in the cytosol. 3',5'-bisphosphate nucleotidase (EC 3.1.3.7), encoded by WP_057882327.1 or WP_057883703.1.
- Glutaredoxin (reduced) + 3'-Phosphoadenylyl sulfate -> Glutaredoxin (oxidized) + 2 H+ + Adenosine 3',5'-bisphosphate + Sulfite in the cytosol. Phosphoadenylyl-sulfate reductase (glutaredoxin) (EC 1.8.4.8), encoded by WP_057882718.1 or WP_057883230.1.
- Acetyl-CoA + L-Serine <-> O-Acetyl-L-serine + CoA in the cytosol. Serine O-acetyltransferase (EC 2.3.1.30), encoded by WP_057882241.1 or WP_057883047.1.
- O-Acetyl-L-serine + Thiosulfate -> Acetate + S-Sulfo-L-cysteine in the cytosol. O-acetyl-L-serine sulfhydrylase (EC 2.5.1.47), encoded by WP_057882891.1.

Genes: WP_057882116.1, WP_057882891.1, WP_057882311.1, WP_057883055.1, WP_057883818.1, WP_057883903.1, WP_057882327.1, WP_057883703.1, WP_057883102.1, WP_083495361.1, WP_057883890.1, WP_057882933.1, WP_057883865.1, WP_057882718.1, WP_057883230.1, WP_057884063.1, WP_057882282.1, WP_057883672.1, WP_057882241.1, WP_057883047.1, WP_057883358.1